Pathway: Tryptophan metabolism - Saccharothrix espanaensis
KEGG pathway sesp00380
Organism: Saccharothrix espanaensis (Prokaryotes > Bacteria > Actinomycetota > Saccharothrix)
The steps and any description are KEGG's general ones. This genome's genes are matched to them by orthology.
Class: Metabolism > Amino acid metabolism

## Reactions
* L-Tryptophan => L-Formylkynurenine. L-Tryptophan + Oxygen <=> L-Formylkynurenine (R00678, EC 1.13.11.11). Catalysed by tryptophan 2,3-dioxygenase: BN6_03100.
* L-Kynurenine => 3-Hydroxy-L-kynurenine. L-Kynurenine + Oxygen + NADPH + H+ <=> 3-Hydroxy-L-kynurenine + NADP+ + H2O (R01960, EC 1.14.13.9). Catalysed by kynurenine 3-monooxygenase: kmo (BN6_35600).
* 3-Hydroxy-L-kynurenine => 3-Hydroxyanthranilate. 3-Hydroxy-L-kynurenine + H2O <=> 3-Hydroxyanthranilate + L-Alanine (R02668, EC 3.7.1.3). Catalysed by kynureninase: BN6_03090.
* 5-Hydroxy-L-tryptophan => Serotonin. 5-Hydroxy-L-tryptophan <=> Serotonin + CO2 (R02701, EC 4.1.1.28). Catalysed by aromatic-L-amino-acid/L-tryptophan decarboxylase: BN6_68200.
* L-Tryptophan => Tryptamine. L-Tryptophan <=> Tryptamine + CO2 (R00685, EC 4.1.1.105, 4.1.1.28). Catalysed by aromatic-L-amino-acid/L-tryptophan decarboxylase: BN6_68200.
* 3-Hydroxyanthranilate => Cinnavalininate. 2 3-Hydroxyanthranilate + 4 Oxygen <=> Cinnavalininate + 2 Superoxide + 2 Hydrogen peroxide + 2 H+ (R02670, EC 1.11.1.6). Catalysed by catalase: katA (BN6_02600), katE (BN6_50910).
* Indole-3-acetaldehyde => Indole-3-acetate. Indole-3-acetaldehyde + NAD+ + H2O <=> Indole-3-acetate + NADH + H+ (R02678, EC 1.2.1.3). Catalysed by aldehyde dehydrogenase (NAD+): BN6_13450, dhaS3 (BN6_77230).
* (Indol-3-yl)acetamide => Indole-3-acetate. (Indol-3-yl)acetamide + H2O <=> Indole-3-acetate + Ammonia (R03096, EC 3.5.1.4, 3.5.1.-). Catalysed by amidase: BN6_10760, amiE1 (BN6_39770), BN6_42000, BN6_42720, amiE3 (BN6_44100), BN6_53820, BN6_35760, BN6_36220; indoleacetamide hydrolase: BN6_39360.
* 3-Indoleacetonitrile => Indole-3-acetate. 3-Indoleacetonitrile + 2 H2O <=> Indole-3-acetate + Ammonia (R03093, EC 3.5.5.1). Catalysed by nitrilase: BN6_38440, BN6_40650.
* L-Formylkynurenine => Formylanthranilate. L-Formylkynurenine + H2O <=> Formylanthranilate + L-Alanine (R03936, EC 3.7.1.3). Catalysed by kynureninase: BN6_03090.
* L-Kynurenine => Anthranilate. L-Kynurenine + H2O <=> Anthranilate + L-Alanine (R00987, EC 3.7.1.3). Catalysed by kynureninase: BN6_03090.
* 3-Hydroxykynurenamine => 4,8-Dihydroxyquinoline. 3-Hydroxykynurenamine + Oxygen <=> 4,8-Dihydroxyquinoline + Ammonia + Hydrogen peroxide (R04907, EC 1.4.3.4). Catalysed by monoamine oxidase: BN6_59250.
* 2-Oxoadipate => Glutaryl-CoA. 2-Oxoadipate + CoA + NAD+ <=> Glutaryl-CoA + CO2 + NADH + H+ (R01933, EC 1.2.1.-). Catalysed by dihydrolipoyl dehydrogenase: BN6_15990, lpd (BN6_73620).
* Glutaryl-CoA => Crotonoyl-CoA. Glutaryl-CoA + Electron-transferring flavoprotein <=> Crotonoyl-CoA + Reduced electron-transferring flavoprotein + CO2 (R02488, EC 1.3.8.6). Catalysed by glutaryl-CoA dehydrogenase: BN6_67220.
* Crotonoyl-CoA => (S)-3-Hydroxybutanoyl-CoA. (S)-3-Hydroxybutanoyl-CoA <=> Crotonoyl-CoA + H2O (R03026, EC 4.2.1.17). Catalysed by enoyl-CoA hydratase: echA14 (BN6_80150), echA17 (BN6_72690); 3-hydroxyacyl-CoA dehydrogenase / enoyl-CoA hydratase / 3-hydroxybutyryl-CoA epimerase: BN6_67950.
* (S)-3-Hydroxybutanoyl-CoA => Acetoacetyl-CoA. (S)-3-Hydroxybutanoyl-CoA + NAD+ <=> Acetoacetyl-CoA + NADH + H+ (R01975, EC 1.1.1.35). Catalysed by 3-hydroxyacyl-CoA dehydrogenase / enoyl-CoA hydratase / 3-hydroxybutyryl-CoA epimerase: BN6_67950.
* Acetoacetyl-CoA => Acetyl-CoA. 2 Acetyl-CoA <=> CoA + Acetoacetyl-CoA (R00238, EC 2.3.1.9). Catalysed by acetyl-CoA C-acetyltransferase: fadA1 (BN6_07730), BN6_73090, fadA5 (BN6_67940), fadI (BN6_83710).
* 5-Hydroxykynurenine => 5-Hydroxykynurenamine. 5-Hydroxykynurenamine + CO2 <=> 5-Hydroxykynurenine (R04909, EC 4.1.1.28). Catalysed by aromatic-L-amino-acid/L-tryptophan decarboxylase: BN6_68200.
* 5-Hydroxykynurenamine => 4,6-Dihydroxyquinoline. 5-Hydroxykynurenamine + H2O + Oxygen <=> 4,6-Dihydroxyquinoline + Ammonia + Hydrogen peroxide + H2O (R04908, EC 1.4.3.4). Catalysed by monoamine oxidase: BN6_59250.
* Serotonin => 5-Hydroxyindoleacetaldehyde. Serotonin + H2O + Oxygen <=> 5-Hydroxyindoleacetaldehyde + Ammonia + Hydrogen peroxide (R02908, EC 1.4.3.4). Catalysed by monoamine oxidase: BN6_59250.
* 5-Hydroxyindoleacetaldehyde => 5-Hydroxyindoleacetate. 5-Hydroxyindoleacetaldehyde + NAD+ + H2O <=> 5-Hydroxyindoleacetate + H+ + NADH (R04903, EC 1.2.1.3). Catalysed by aldehyde dehydrogenase (NAD+): BN6_13450, dhaS3.
* Tryptamine => Indole-3-acetaldehyde. Tryptamine + H2O + Oxygen <=> Indole-3-acetaldehyde + Ammonia + Hydrogen peroxide (R02173, EC 1.4.3.4). Catalysed by monoamine oxidase: BN6_59250.
